L-lysine biosynthesis via DAP pathway in Saccharicrinis fermentans DSM 9555 = JCM 21142

Class: Amino-acid biosynthesis. Proteins placed by automatic annotation (unreviewed entries).

Sub-pathway: (S)-tetrahydrodipicolinate from L-aspartate
Step 1 of 4: homoserine dehydrogenase (EC 1.1.1.3). Genes: JCM21142_52173 (W7YGE4)
  L-homoserine + NADP(+) = L-aspartate 4-semialdehyde + NADPH + H(+) [RHEA:15761]
  L-homoserine + NAD(+) = L-aspartate 4-semialdehyde + NADH + H(+) [RHEA:15757]
Step 1 of 4: aspartate kinase (EC 2.7.2.4). Genes: JCM21142_52172 (W7XY27), JCM21142_104235 (W7YDC6), JCM21142_114580 (W7YMD5)
  L-aspartate + ATP = 4-phospho-L-aspartate + ADP [RHEA:23776]
Step 2 of 4: aspartate-semialdehyde dehydrogenase (EC 1.2.1.11). Genes: asd (JCM21142_52107, W7Y5M7)
  L-aspartate 4-semialdehyde + phosphate + NADP(+) = 4-phospho-L-aspartate + NADPH + H(+) [RHEA:24284]
Step 3 of 4: 4-hydroxy-tetrahydrodipicolinate synthase (EC 4.3.3.7). Genes: dapA (JCM21142_72552, W7YN66)
  L-aspartate 4-semialdehyde + pyruvate = (2S,4S)-4-hydroxy-2,3,4,5-tetrahydrodipicolinate + H2O + H(+) [RHEA:34171]

Sub-pathway: DL-2,6-diaminopimelate from LL-2,6-diaminopimelate
Step 1 of 1: diaminopimelate epimerase (EC 5.1.1.7). Genes: dapF (JCM21142_104395, W7Y459)
  (2S,6S)-2,6-diaminopimelate = meso-2,6-diaminopimelate [RHEA:15393]

Sub-pathway: L-lysine from DL-2,6-diaminopimelate
Step 1 of 1: diaminopimelate decarboxylase (EC 4.1.1.20). Genes: lysA (JCM21142_114579, W7Y4J7)
  meso-2,6-diaminopimelate + H(+) = L-lysine + CO2 [RHEA:15101]
